# Enzyme classification > EC_1 oxidoreductases > EC_1.8 oxidoreductase acting on sulfur group of donor

Organism: Utricularia gibba
Source: MapMan bin assignment (PLAZA 5.0)

Genes assigned to this bin (1):
- unitig_32.g10991

Identifier: 50.1.8
Parent bin: Enzyme classification > EC_1 oxidoreductases
